Isopentenyl diphosphate biosynthesis via DXP pathway in Compostimonas suwonensis

Class: Isoprenoid biosynthesis. Proteins placed by automatic annotation (unreviewed entries).

Sub-pathway: isopentenyl diphosphate from 1-deoxy-D-xylulose 5-phosphate
Step 1 of 6: 1-deoxy-D-xylulose-5-phosphate reductoisomerase (EC 1.1.1.267). Genes: dxr (CLV54_2491, A0A2M9BUB6)
  2-C-methyl-D-erythritol 4-phosphate + NADP(+) = 1-deoxy-D-xylulose 5-phosphate + NADPH + H(+) [RHEA:13717]
Step 3 of 6: 4-(cytidine 5'-diphospho)-2-C-methyl-D-erythritol kinase (EC 2.7.1.148). Genes: ispE (CLV54_1938, A0A2M9BW13)
  4-CDP-2-C-methyl-D-erythritol + ATP = 4-CDP-2-C-methyl-D-erythritol 2-phosphate + ADP + H(+) [RHEA:18437]
Step 4 of 6: 2-C-methyl-D-erythritol 2,4-cyclodiphosphate synthase (EC 4.6.1.12); 2-C-methyl-D-erythritol 4-phosphate cytidylyltransferase (EC 2.7.7.60). Genes: ispDF (CLV54_1740, A0A2M9BVH3)
  4-CDP-2-C-methyl-D-erythritol 2-phosphate = 2-C-methyl-D-erythritol 2,4-cyclic diphosphate + CMP [RHEA:23864]
  2-C-methyl-D-erythritol 4-phosphate + CTP + H(+) = 4-CDP-2-C-methyl-D-erythritol + diphosphate [RHEA:13429]
Step 5 of 6: (E)-4-hydroxy-3-methylbut-2-enyl-diphosphate synthase (flavodoxin) (EC 1.17.7.3). Genes: ispG (CLV54_2482, A0A2M9BUA4)
  (2E)-4-hydroxy-3-methylbut-2-enyl diphosphate + oxidized [flavodoxin] + H2O + 2 H(+) = 2-C-methyl-D-erythritol 2,4-cyclic diphosphate + reduced [flavodoxin] [RHEA:43604]
Step 6 of 6: 4-hydroxy-3-methylbut-2-enyl diphosphate reductase (EC 1.17.7.4). Genes: ispH (CLV54_2021, A0A2M9BWC7)
  dimethylallyl diphosphate + 2 oxidized [2Fe-2S]-[ferredoxin] + H2O = (2E)-4-hydroxy-3-methylbut-2-enyl diphosphate + 2 reduced [2Fe-2S]-[ferredoxin] + 2 H(+) [RHEA:24825]
  isopentenyl diphosphate + 2 oxidized [2Fe-2S]-[ferredoxin] + H2O = (2E)-4-hydroxy-3-methylbut-2-enyl diphosphate + 2 reduced [2Fe-2S]-[ferredoxin] + 2 H(+) [RHEA:24488]
